Selenocysteinyl-tRNA(Sec) biosynthesis in Cariama cristata

Class: Aminoacyl-tRNA biosynthesis. Proteins placed by automatic annotation (unreviewed entries).

Sub-pathway: selenocysteinyl-tRNA(Sec) from L-seryl-tRNA(Sec) (archaeal/eukaryal route)
Step 2 of 2: O-phospho-L-seryl-tRNA(Sec):L-selenocysteinyl-tRNA synthase (EC 2.9.1.2). Genes: N322_04017 (A0A091M9L7)
  O-phospho-L-seryl-tRNA(Sec) + selenophosphate + H2O = L-selenocysteinyl-tRNA(Sec) + 2 phosphate [RHEA:25041]
